CTP biosynthesis via de novo pathway in Pseudozobellia thermophila

Class: Pyrimidine metabolism. Proteins placed by automatic annotation (unreviewed entries).

Sub-pathway: UDP from UMP (UMPK route)
Step 1 of 1: UMP kinase (EC 2.7.4.22). Genes: pyrH (SAMN04488513_10656, A0A1M6KGJ8)
  UMP + ATP = UDP + ADP [RHEA:24400]

Sub-pathway: CTP from UDP
Step 2 of 2: CTP synthase (glutamine hydrolyzing) (EC 6.3.4.2). Genes: pyrG (SAMN04488513_11043, A0A1M6MLG6)
  UTP + L-glutamine + ATP + H2O = CTP + L-glutamate + ADP + phosphate + 2 H(+) [RHEA:26426]
  UTP + NH4(+) + ATP = CTP + ADP + phosphate + 2 H(+) [RHEA:16597]
  L-glutamine + H2O = L-glutamate + NH4(+) [RHEA:15889]
